Purine and Pyrimidine Biosynthesis in Paraglaciecola polaris LMG 21857
Subsystem of EMBL GEMs Paraglaciecola polaris LMG 21857, a genome-scale metabolic model of Paraglaciecola polaris LMG 21857. It holds 23 reactions and 21 genes.
The model file names no subsystems; reactions are grouped by the subsystem or pathway that their identifiers have in BiGG, VMH, KEGG or MetaCyc, so a group may be only a fragment of its pathway.

1. Adenylosuccinate synthase (ADSS), EC 6.3.4.4
   L-Aspartate + GTP + IMP -> N6-(1,2-Dicarboxyethyl)-AMP + GDP + 2 H+ + Phosphate  (cytosol)
   Genes: WP_007107090.1

2. Adenylsuccinate lyase (ADSL1r), EC 4.3.2.2
   N6-(1,2-Dicarboxyethyl)-AMP <-> AMP + Fumarate  (cytosol)
   Genes: WP_007104484.1

3. Adenylosuccinate lyase (ADSL2r), EC 4.3.2.2
   (S)-2-[5-Amino-1-(5-phospho-D-ribosyl)imidazole-4-carboxamido]succinate <-> 5-Amino-1-(5-Phospho-D-ribosyl)imidazole-4-carboxamide + Fumarate  (cytosol)
   Genes: WP_007104484.1

4. Phosphoribosylaminoimidazolecarboxamide formyltransferase (AICART), EC 2.1.2.3
   10-Formyltetrahydrofolate + 5-Amino-1-(5-Phospho-D-ribosyl)imidazole-4-carboxamide <-> 5-Formamido-1-(5-phospho-D-ribosyl)imidazole-4-carboxamide + 5,6,7,8-Tetrahydrofolate  (cytosol)
   Genes: WP_007106657.1

5. IMP cyclohydrolase (IMPC), EC 3.5.4.10
   H2O + IMP <-> 5-Formamido-1-(5-phospho-D-ribosyl)imidazole-4-carboxamide  (cytosol)
   Genes: WP_007106657.1

6. Phosphoribosylglycinamide formyltransferase (GARFT), EC 2.1.2.2
   10-Formyltetrahydrofolate + N1-(5-Phospho-D-ribosyl)glycinamide <-> N2-Formyl-N1-(5-phospho-D-ribosyl)glycinamide + H+ + 5,6,7,8-Tetrahydrofolate  (cytosol)
   Genes: WP_085948384.1

7. Phosphoribosylformylglycinamidine synthase (PRFGS), EC 6.3.5.3
   ATP + N2-Formyl-N1-(5-phospho-D-ribosyl)glycinamide + L-Glutamine + H2O -> ADP + 2-(Formamido)-N1-(5-phospho-D-ribosyl)acetamidine + L-Glutamate + H+ + Phosphate  (cytosol)
   Genes: WP_007105363.1

8. Phosphoribosylaminoimidazole synthase (PRAIS), EC 6.3.3.1
   ATP + 2-(Formamido)-N1-(5-phospho-D-ribosyl)acetamidine -> ADP + 5-amino-1-(5-phospho-D-ribosyl)imidazole + 2 H+ + Phosphate  (cytosol)
   Genes: WP_007105563.1

9. Phosphoribosylaminoimidazole carboxylase (AIRC2), EC 6.3.4.18
   5-amino-1-(5-phospho-D-ribosyl)imidazole + ATP + Bicarbonate -> 5-phosphoribosyl-5-carboxyaminoimidazole + ADP + H+ + Phosphate  (cytosol)
   Genes: WP_007104734.1

10. Phosphoribosylaminoimidazole carboxylase (mutase rxn) (AIRC3), EC 5.4.99.18
   5-amino-1-(5-phospho-D-ribosyl)imidazole-4-carboxylate <-> 5-phosphoribosyl-5-carboxyaminoimidazole  (cytosol)
   Genes: WP_007104735.1

11. Aspartate carbamoyltransferase (ASPCT), EC 2.1.3.2
   L-Aspartate + Carbamoyl phosphate -> N-Carbamoyl-L-aspartate + H+ + Phosphate  (cytosol)
   Genes: WP_007103498.1

12. Dihydroorotase (DHORTS), EC 3.5.2.3
   (S)-Dihydroorotate + H2O <-> N-Carbamoyl-L-aspartate + H+  (cytosol)
   Genes: WP_007102753.1 or WP_007103498.1 or WP_007104268.1

13. CTP synthase (glutamine) (CTPS2), EC 6.3.4.2
   ATP + L-Glutamine + H2O + UTP -> ADP + CTP + L-Glutamate + 2 H+ + Phosphate  (cytosol)
   Genes: WP_007106750.1

14. Dihydoorotic acid dehydrogenase (quinone8) (DHORD2)
   (S)-Dihydroorotate + Ubiquinone-8 -> Orotate + Ubiquinol-8  (cytosol)
   Genes: WP_007104556.1

15. Orotate phosphoribosyltransferase (ORPT), EC 2.4.2.10
   Orotidine 5'-phosphate + Diphosphate <-> Orotate + 5-Phospho-alpha-D-ribose 1-diphosphate  (cytosol)
   Genes: WP_007102996.1

16. Glutamine phosphoribosyldiphosphate amidotransferase (GLUPRT), EC 2.4.2.14
   L-Glutamine + H2O + 5-Phospho-alpha-D-ribose 1-diphosphate -> L-Glutamate + Diphosphate + 5-Phospho-beta-D-ribosylamine  (cytosol)
   Genes: WP_007103267.1

17. Phosphoribosylglycinamide synthase (PRAGSr), EC 6.3.4.13
   ATP + Glycine + 5-Phospho-beta-D-ribosylamine <-> ADP + N1-(5-Phospho-D-ribosyl)glycinamide + H+ + Phosphate  (cytosol)
   Genes: WP_007106660.1

18. Dihydroorotic acid (menaquinone-8) (DHORD5)
   (S)-Dihydroorotate + Menaquinone 8 -> Menaquinol 8 + Orotate  (cytosol)
   Genes: WP_007104556.1

19. Dihydoorotic acid dehydrogenase  irreversible (DHORDi), EC 1.3.99.11
   (S)-Dihydroorotate + O2 -> Hydrogen peroxide + Orotate  (cytosol)
   Genes: WP_007104556.1

20. IMP dehydrogenase (IMPD), EC 1.1.1.205
   H2O + IMP + NAD+ -> H+ + NADH + Xanthosine 5'-phosphate  (cytosol)
   Genes: WP_007105354.1 or WP_007105733.1

21. GMP synthase (GMPS2), EC 6.3.5.2
   ATP + L-Glutamine + H2O + Xanthosine 5'-phosphate -> AMP + L-Glutamate + GMP + 2 H+ + Diphosphate  (cytosol)
   Genes: WP_040514688.1

22. Orotidine-5'-phosphate decarboxylase (OMPDC), EC 4.1.1.23
   H+ + Orotidine 5'-phosphate -> CO2 + UMP  (cytosol)
   Genes: WP_007106085.1

23. Phosphoribosylaminoimidazolesuccinocarboxamide synthase (PRASCSi), EC 6.3.2.6
   5-amino-1-(5-phospho-D-ribosyl)imidazole-4-carboxylate + L-Aspartate + ATP -> (S)-2-[5-Amino-1-(5-phospho-D-ribosyl)imidazole-4-carboxamido]succinate + ADP + H+ + Phosphate  (cytosol)
   Genes: WP_007105550.1

Genes: WP_007104484.1, WP_007107090.1, WP_007106657.1, WP_007104734.1, WP_007104735.1, WP_007103498.1, WP_007106750.1, WP_007104556.1, WP_007102753.1, WP_007104268.1, WP_085948384.1, WP_007103267.1, WP_040514688.1, WP_007105354.1, WP_007105733.1, WP_007106085.1, WP_007102996.1, WP_007106660.1, WP_007105563.1, WP_007105550.1, WP_007105363.1